One subsystem of Photobacterium_phosphoreum_S48_bc43_testmultiplegenomes (TheMEMOLab/SalmonMicrobialGenomeAtlas_SMGA), a genome-scale metabolic model of Photobacterium phosphoreum: 48 reactions and 39 genes.

reaction | equation | compartment | EC | gene rule | PMID
N-Acetyl-D-glucosamine(anhydrous)N-Acetylmuramyl-tripeptide amidase | N-Acetyl-D-glucosamine(anhydrous)N-Acetylmuramyl-tripeptide + H2O -> L-alanine-D-glutamate-meso-2,6-diaminoheptanedioate + N-Acetyl-D-glucosamine(anhydrous)N-Acetylmuramic acid | cytosol | - | Photobacterium_phosphoreum_S48_bc43__testmultiplegenomes.RAST.CDS.3129 or Photobacterium_phosphoreum_S48_bc43__testmultiplegenomes.RAST.CDS.422 | -
apolipoprotein N-acyltransferase (phosphatidylethanolamine, periplasm) | applipoprotein + phosphatidylethanolamine (dihexadecanoyl, n-C16:0) <-> 2-Acyl-sn-glycero-3-phosphoethanolamine (n-C16:0) + H+ + Lipoprotein | cytosol | - | Photobacterium_phosphoreum_S48_bc43__testmultiplegenomes.RAST.CDS.2813 or Photobacterium_phosphoreum_S48_bc43__testmultiplegenomes.RAST.CDS.2812 | -
apolipoprotein N-acyltransferase (phosphatidylglycerol, periplasm) | applipoprotein + Phosphatidylglycerol (dihexadecanoyl, n-C16:0) <-> 2-Acyl-sn-glycero-3-phosphoglycerol (n-C16:0) + H+ + Lipoprotein | cytosol | - | Photobacterium_phosphoreum_S48_bc43__testmultiplegenomes.RAST.CDS.2813 or Photobacterium_phosphoreum_S48_bc43__testmultiplegenomes.RAST.CDS.2812 | -
anhydrous-N-Acetylmuramyl-tripeptide amidase | 1,6-anhydrous-N-Acetylmuramyl-tripeptide + H2O -> L-alanine-D-glutamate-meso-2,6-diaminoheptanedioate + 1,6-anhydrous-N-Acetylmuramate | cytosol | - | Photobacterium_phosphoreum_S48_bc43__testmultiplegenomes.RAST.CDS.3129 or Photobacterium_phosphoreum_S48_bc43__testmultiplegenomes.RAST.CDS.422 | -
1,6-anhydrous-N-Acetylmuramate kinase | 1,6-anhydrous-N-Acetylmuramate + ATP + H2O -> N-acetylmuramate 6-phosphate + ADP + H+ | cytosol | - | Photobacterium_phosphoreum_S48_bc43__testmultiplegenomes.RAST.CDS.1690 | -
N-acetylmuramate 6-phosphate hydrolase | N-acetylmuramate 6-phosphate + H2O -> N-acetyl-D-glucosamine 6-phosphate(2-) + D-lactate | cytosol | 4.2.1.126 | Photobacterium_phosphoreum_S48_bc43__testmultiplegenomes.RAST.CDS.4779 | -
anhydrous-N-Acetylmuramyl-tetrapeptide amidase | 1,6-anhydrous-N-Acetylmuramyl-tetrapeptide + H2O -> L-alanine-D-glutamate-meso-2,6-diaminoheptanedioate-D-alanine + 1,6-anhydrous-N-Acetylmuramate | cytosol | - | Photobacterium_phosphoreum_S48_bc43__testmultiplegenomes.RAST.CDS.3129 or Photobacterium_phosphoreum_S48_bc43__testmultiplegenomes.RAST.CDS.422 | -
UDP-N-acetylmuramate:L-alanyl-gamma-D-glutamyl-meso-diaminopimelate-D-alanine ligase | L-alanine-D-glutamate-meso-2,6-diaminoheptanedioate-D-alanine + ATP + UDP-N-acetylmuramate -> ADP + H+ + phosphate + UDP-N-acetylmuramoyl-L-alanyl-D-gamma-glutamyl-meso-2,6-diaminopimelate-D-alanine | cytosol | - | Photobacterium_phosphoreum_S48_bc43__testmultiplegenomes.RAST.CDS.496 | -
glucosamine-1-phosphate N-acetyltransferase | Acetyl-CoA + D-Glucosamine 1-phosphate -> N-Acetyl-D-glucosamine 1-phosphate + CoA + H+ | cytosol | 2.3.1.157, 2.3.1.4 | (Photobacterium_phosphoreum_S48_bc43__testmultiplegenomes.RAST.CDS.190 or Photobacterium_phosphoreum_S48_bc43__testmultiplegenomes.RAST.CDS.191) and (Photobacterium_phosphoreum_S48_bc43__testmultiplegenomes.RAST.CDS.190 or Photobacterium_phosphoreum_S48_bc43__testmultiplegenomes.RAST.CDS.191) | -
glutamine synthetase (uaaAgld) | ATP + Ammonium + Undecaprenyl-diphospho-N-acetylmuramoyl-(N-acetylglucosamine)-L-alanyl-D-glutamyl-L-lysyl-D-alanyl-D-alanine -> ADP + H+ + phosphate + Undecaprenyl-diphospho-N-acetylmuramoyl-(N-acetylglucosamine)-L-alanyl-D-glutaminyl-L-lysyl-D-alanyl-D-alanine | cytosol | 6.3.1.2 | Photobacterium_phosphoreum_S48_bc43__testmultiplegenomes.RAST.CDS.301 | -
Hexadecanoyl(palmitoyl)-glycerol-3-phosphate O-acyltransferase | Glycerol 3-phosphate + fa6coa,Iso-C16:0 CoA Isohexadecanoyl-CoA <-> 1-hexadecanoyl-sn-glycerol 3-phosphate + CoA | cytosol | - | Photobacterium_phosphoreum_S48_bc43__testmultiplegenomes.RAST.CDS.28 | -
murein D,D-carboxypeptidase (murein5px4p) (periplasm) | H2O + two disacharide linked murein units, pentapeptide crosslinked tetrapeptide (A2pm->D-ala) (middle of chain) <-> D-alanine + two disacharide linked murein units, tetrapeptide corsslinked tetrapeptide (A2pm->D-ala) (middle of chain) | cytosol | - | Photobacterium_phosphoreum_S48_bc43__testmultiplegenomes.RAST.CDS.2827 or Photobacterium_phosphoreum_S48_bc43__testmultiplegenomes.RAST.CDS.1836 or Photobacterium_phosphoreum_S48_bc43__testmultiplegenomes.RAST.CDS.722 or Photobacterium_phosphoreum_S48_bc43__testmultiplegenomes.RAST.CDS.4644 or Photobacterium_phosphoreum_S48_bc43__testmultiplegenomes.RAST.CDS.4643 | -
murein D,D-carboxypeptidase (murein5p4p) (periplasm) | H2O + two linked disacharide pentapeptide and tetrapeptide murein units (uncrosslinked, middle of chain) <-> D-alanine + two linked disacharide tetrapeptide murein units (uncrosslinked, middle of chain) | cytosol | - | Photobacterium_phosphoreum_S48_bc43__testmultiplegenomes.RAST.CDS.1836 or Photobacterium_phosphoreum_S48_bc43__testmultiplegenomes.RAST.CDS.2827 or Photobacterium_phosphoreum_S48_bc43__testmultiplegenomes.RAST.CDS.722 or Photobacterium_phosphoreum_S48_bc43__testmultiplegenomes.RAST.CDS.4643 or Photobacterium_phosphoreum_S48_bc43__testmultiplegenomes.RAST.CDS.4644 | -
murein D,D-endopeptidase (murein4px4px4p) (periplasm) | H2O + three disacharide linked murein units (tetrapeptide crosslinked tetrapeptide (A2pm->D-ala) & tetrapeptide corsslinked tetrapepti... <Preview truncated at 128 characters> <-> three disacharide linked murein units (tetrapeptide crosslinked tetrapeptide (A2pm->D-ala), one uncrosslinked tetrapaptide) (mid... <Preview truncated at 128 characters> | cytosol | - | Photobacterium_phosphoreum_S48_bc43__testmultiplegenomes.RAST.CDS.4644 or Photobacterium_phosphoreum_S48_bc43__testmultiplegenomes.RAST.CDS.4643 or Photobacterium_phosphoreum_S48_bc43__testmultiplegenomes.RAST.CDS.722 or Photobacterium_phosphoreum_S48_bc43__testmultiplegenomes.RAST.CDS.2827 or Photobacterium_phosphoreum_S48_bc43__testmultiplegenomes.RAST.CDS.1836 | -
phosphoglucosamine mutase | D-Glucosamine 1-phosphate <-> D-Glucosamine 6-phosphate | cytosol | 5.4.2.10 | Photobacterium_phosphoreum_S48_bc43__testmultiplegenomes.RAST.CDS.729 or Photobacterium_phosphoreum_S48_bc43__testmultiplegenomes.RAST.CDS.730 | -
Polyglycerol-phosphate alpha-glucosyltransferase | Prenol-45n teichoic acid + 45 UDPglucose <-> 45 H+ + Prenol-45n teichoic acid-glucose substituted + 45 UDP | cytosol | - | Photobacterium_phosphoreum_S48_bc43__testmultiplegenomes.RAST.CDS.3388 | -
Stearoyl-glycerol-3-phosphate O-acyltransferase | Glycerol 3-phosphate + Stearoyl-CoA (n-C18:0CoA) -> 1-octadecanoyl-sn-glycerol 3-phosphate + CoA | cytosol | - | Photobacterium_phosphoreum_S48_bc43__testmultiplegenomes.RAST.CDS.28 | -
Tetradecanoyl-CoA(myristoyl)-glycerol-3-phosphate O-acyltransferase | Glycerol 3-phosphate + Tetradecanoyl-CoA (n-C14:0CoA) <-> 1-tetradecanoyl-sn-glycerol 3-phosphate + CoA | cytosol | - | Photobacterium_phosphoreum_S48_bc43__testmultiplegenomes.RAST.CDS.28 | -
DTDP-4-Dehydrorhamnose 3, 5-Epimerase | dTDP-4-dehydro-6-deoxy-alpha-D-glucose(2-) -> dTDP-4-dehydro-6-deoxy-L-mannose(2-) | cytosol | 5.1.3.13 | Photobacterium_phosphoreum_S48_bc43__testmultiplegenomes.RAST.CDS.2659 | -
dTDP-6-deoxy-L-mannose:NADP+ 4-oxidoreductase | GDP-L-rhamnose + NADP+ <-> GDP-4-oxo-L-rhamnose + H+ + NADPH | cytosol | - | Photobacterium_phosphoreum_S48_bc43__testmultiplegenomes.RAST.CDS.2660 | -
Myristoyl-lipoteichoic acid synthesis n=24 linked glucose substituted | Myristoyllipoteichoic acid (n=24), linked, unsubstituted + 24 UDPglucose <-> 24 H+ + Myristoyllipoteichoic acid (n=24), linked, glucose substituted + 24 UDP | cytosol | - | Photobacterium_phosphoreum_S48_bc43__testmultiplegenomes.RAST.CDS.3388 | -
Palmitoyl-lipoteichoic acid synthesis n=24 linked glucose substituted | Palmitoyllipoteichoic acid (n=24), linked, unsubstituted + 24 UDPglucose <-> 24 H+ + Palmitoyllipoteichoic acid (n=24), linked, glucose substituted + 24 UDP | cytosol | - | Photobacterium_phosphoreum_S48_bc43__testmultiplegenomes.RAST.CDS.3388 | -
Stearoyl-lipoteichoic acsd synthesis n=24 linked glucose substituted | Stearoyllipoteichoic acid (n=24), linked, unsubstituted + 24 UDPglucose <-> 24 H+ + Stearoyllipoteichoic acid (n=24), linked, glucose substituted + 24 UDP | cytosol | - | Photobacterium_phosphoreum_S48_bc43__testmultiplegenomes.RAST.CDS.3388 | -
Isotetradecanoyl-lipoteichoic acid synthesis n=24 linked glucose substituted | Isotetradecanoyllipoteichoic acid (n=24), linked, unsubstituted + 24 UDPglucose <-> 24 H+ + Isotetradecanoyllipoteichoic acid (n=24), linked, glucose substituted + 24 UDP | cytosol | - | Photobacterium_phosphoreum_S48_bc43__testmultiplegenomes.RAST.CDS.3388 | -
Isohexadecanoyl-lipoteichoic acid synthesis n=24 linked glucose substituted | Isohexadecanoyllipoteichoic acid (n=24), linked, unsubstituted + 24 UDPglucose <-> 24 H+ + Isohexadecanoyllipoteichoic acid (n=24), linked, glucose substituted + 24 UDP | cytosol | - | Photobacterium_phosphoreum_S48_bc43__testmultiplegenomes.RAST.CDS.3388 | -
myristoyl-lipoteichoic acid synthesis (n=24), linked, N-acetylglucosamine substituted | Myristoyllipoteichoic acid (n=24), linked, unsubstituted + 24 UDP-N-acetyl-alpha-D-glucosamine(2-) <-> 24 H+ + Myristoyllipoteichoic acid (n=24), linked, N-acetyl-D-glucosamine + 24 UDP | cytosol | - | Photobacterium_phosphoreum_S48_bc43__testmultiplegenomes.RAST.CDS.1004 | -
palmitoyl-lipoteichoic acid synthesis (n=24), linked, N-acetylglucosamine substituted | Palmitoyllipoteichoic acid (n=24), linked, unsubstituted + 24 UDP-N-acetyl-alpha-D-glucosamine(2-) <-> 24 H+ + Palmitoyllipoteichoic acid (n=24), linked, N-acetyl-D-glucosamine + 24 UDP | cytosol | - | Photobacterium_phosphoreum_S48_bc43__testmultiplegenomes.RAST.CDS.1004 | -
stearoyl-lipoteichoic acid synthesis (n=24), linked, N-acetylglucosamine substituted | Stearoyllipoteichoic acid (n=24), linked, unsubstituted + 24 UDP-N-acetyl-alpha-D-glucosamine(2-) <-> 24 H+ + Stearoyllipoteichoic acid (n=24), linked, N-acetyl-D-glucosamine + 24 UDP | cytosol | - | Photobacterium_phosphoreum_S48_bc43__testmultiplegenomes.RAST.CDS.1004 | -
anteisopentadecanoyl-lipoteichoic acid synthesis (n=24), linked, N-acetylglucosamine substituted | Anteisopentadecanoyllipoteichoic acid (n=24), linked, unsubstituted + 24 UDP-N-acetyl-alpha-D-glucosamine(2-) <-> Anteisopentadecanoyllipoteichoic acid (n=24), linked, N-acetyl-D-glucosamine + 24 H+ + 24 UDP | cytosol | - | Photobacterium_phosphoreum_S48_bc43__testmultiplegenomes.RAST.CDS.1004 | -
isotetradecanoyl-lipoteichoic acid synthesis (n=24), linked, N-acetylglucosamine substituted | Isotetradecanoyllipoteichoic acid (n=24), linked, unsubstituted + 24 UDP-N-acetyl-alpha-D-glucosamine(2-) <-> 24 H+ + Isotetradecanoyllipoteichoic acid (n=24), linked, N-acetyl-D-glucosamine + 24 UDP | cytosol | - | Photobacterium_phosphoreum_S48_bc43__testmultiplegenomes.RAST.CDS.1004 | -
isopentadecanoyl-lipoteichoic acid synthesis (n=24), linked, N-acetylglucosamine substituted | Isopentadecanoyllipoteichoic acid (n=24), linked, unsubstituted + 24 UDP-N-acetyl-alpha-D-glucosamine(2-) <-> 24 H+ + Isopentadecanoyllipoteichoic acid (n=24), linked, N-acetyl-D-glucosamine + 24 UDP | cytosol | - | Photobacterium_phosphoreum_S48_bc43__testmultiplegenomes.RAST.CDS.1004 | -
isohexadecanoyl-lipoteichoic acid synthesis (n=24), linked, N-acetylglucosamine substituted | Isohexadecanoyllipoteichoic acid (n=24), linked, unsubstituted + 24 UDP-N-acetyl-alpha-D-glucosamine(2-) <-> 24 H+ + Isohexadecanoyllipoteichoic acid (n=24), linked, N-acetyl-D-glucosamine + 24 UDP | cytosol | - | Photobacterium_phosphoreum_S48_bc43__testmultiplegenomes.RAST.CDS.1004 | -
UDP-N-acetylmuramoyl-L-alanyl-D-glutamyl-L-lysine:alanyl-D-alanine | D-Alanyl-D-alanine + ATP + UDP-N-acetylmuramoyl-L-alanyl-gamma-D-glutamyl-L-lysine <-> ADP + H+ + phosphate + UDP-N-acetylmuramoyl-L-alanyl-gamma-D-glutamyl-L-lysyl-D-alanyl-D-alanine | cytosol | - | Photobacterium_phosphoreum_S48_bc43__testmultiplegenomes.RAST.CDS.3158 | -
phospho-N-acetylmuramoyl-pentapeptide-transferase (gamma-glutamate) | UDP-N-acetylmuramoyl-L-alanyl-gamma-D-glutamyl-L-lysyl-D-alanyl-D-alanine + Undecaprenyl phosphate -> Undecaprenyl-diphospho-N-acetylmuramoyl-L-alanyl-gamma-D-glutamyl-L-lysyl-D-alanyl-D-alanine + UMP | cytosol | 2.7.8.13 | Photobacterium_phosphoreum_S48_bc43__testmultiplegenomes.RAST.CDS.3157 or Photobacterium_phosphoreum_S48_bc43__testmultiplegenomes.RAST.CDS.3156 | -
UDP-N-acetylglucosamine-N-acetylmuramyl-(pentapeptide)pyrophosphoryl-undecaprenol N-acetylglucosamine transferase | Undecaprenyl-diphospho-N-acetylmuramoyl-L-alanyl-gamma-D-glutamyl-L-lysyl-D-alanyl-D-alanine + UDP-N-acetyl-alpha-D-glucosamine(2-) -> H+ + Undecaprenyl-diphospho-N-acetylmuramoyl-(N-acetylglucosamine)-L-alanyl-gamma-D-glutamyl-L-lysyl-D-alanyl-D-alanine + UDP | cytosol | 2.4.1.227 | Photobacterium_phosphoreum_S48_bc43__testmultiplegenomes.RAST.CDS.3153 | -
glutamine synthetase (uaaGgla) | ATP + Ammonium + Undecaprenyl-diphospho-N-acetylmuramoyl-(N-acetylglucosamine)-L-alanyl-gamma-D-glutamyl-L-lysyl-D-alanyl-D-alanine -> ADP + H+ + phosphate + Undecaprenyl-diphospho-N-acetylmuramoyl-(N-acetylglucosamine)-L-alanyl-D-isoglutaminyl-L-lysyl-D-alanyl-D-alanine | cytosol | 6.3.1.2, 6.3.5.- | Photobacterium_phosphoreum_S48_bc43__testmultiplegenomes.RAST.CDS.301 | -
UDP-N-acetylenolpyruvoylglucosamine reductase | H+ + NADPH + UDP-N-acetyl-3-O-(1-carboxyvinyl)-D-glucosamine -> NADP+ + UDP-N-acetylmuramate | cytosol | 1.3.1.98 | Photobacterium_phosphoreum_S48_bc43__testmultiplegenomes.RAST.CDS.343 | -
UDP-N-acetylmuramoyl-L-alanine synthetase | L-alanine + ATP + UDP-N-acetylmuramate -> ADP + H+ + phosphate + UDP-N-acetylmuramoyl-L-alanine | cytosol | 6.3.2.8 | Photobacterium_phosphoreum_S48_bc43__testmultiplegenomes.RAST.CDS.3151 or Photobacterium_phosphoreum_S48_bc43__testmultiplegenomes.RAST.CDS.3152 | -
UDP-N-acetylmuramoyl-L-alanyl-D-glutamate synthetase | ATP + D-Glutamate + UDP-N-acetylmuramoyl-L-alanine -> ADP + H+ + phosphate + UDP-N-acetylmuramoyl-L-alanyl-D-glutamate | cytosol | 6.3.2.9 | Photobacterium_phosphoreum_S48_bc43__testmultiplegenomes.RAST.CDS.3155 | -
UDP-N-acetylmuramoyl-L-alanyl-D-glutamyl-meso-2,6-diaminopimelate synthetase | meso-2,6-Diaminoheptanedioate + ATP + UDP-N-acetylmuramoyl-L-alanyl-D-glutamate -> ADP + H+ + phosphate + UDP-N-acetylmuramoyl-L-alanyl-D-gamma-glutamyl-meso-2,6-diaminopimelate | cytosol | 6.3.2.13 | Photobacterium_phosphoreum_S48_bc43__testmultiplegenomes.RAST.CDS.3160 or Photobacterium_phosphoreum_S48_bc43__testmultiplegenomes.RAST.CDS.3159 | -
UDP-N-acetylmuramoyl-L-alanyl-D-glutamyl-meso-2,6-diaminopimeloyl-D-alanyl-D-alanine synthetase | D-Alanyl-D-alanine + ATP + UDP-N-acetylmuramoyl-L-alanyl-D-gamma-glutamyl-meso-2,6-diaminopimelate -> ADP + H+ + phosphate + UDP-N-acetylmuramoyl-L-alanyl-D-glutamyl-meso-2,6-diaminopimeloyl-D-alanyl-D-alanine | cytosol | 6.3.2.10 | Photobacterium_phosphoreum_S48_bc43__testmultiplegenomes.RAST.CDS.3158 | -
phospho-N-acetylmuramoyl-pentapeptide-transferase (meso-2,6-diaminopimelate) | Undecaprenyl phosphate + UDP-N-acetylmuramoyl-L-alanyl-D-glutamyl-meso-2,6-diaminopimeloyl-D-alanyl-D-alanine -> Undecaprenyl-diphospho-N-acetylmuramoyl-L-alanyl-D-glutamyl-meso-2,6-diaminopimeloyl-D-alanyl-D-alanine + UMP | cytosol | 2.7.8.13 | Photobacterium_phosphoreum_S48_bc43__testmultiplegenomes.RAST.CDS.3157 or Photobacterium_phosphoreum_S48_bc43__testmultiplegenomes.RAST.CDS.3156 | -
UDP-N-acetylglucosamine-N-acetylmuramyl-(pentapeptide)pyrophosphoryl-undecaprenol N-acetylglucosamine transferase | UDP-N-acetyl-alpha-D-glucosamine(2-) + Undecaprenyl-diphospho-N-acetylmuramoyl-L-alanyl-D-glutamyl-meso-2,6-diaminopimeloyl-D-alanyl-D-alanine -> H+ + Undecaprenyl-diphospho-N-acetylmuramoyl-(N-acetylglucosamine)-L-ala-D-glu-meso-2,6-diaminopimeloyl-D-ala-D-ala + UDP | cytosol | 2.4.1.227 | Photobacterium_phosphoreum_S48_bc43__testmultiplegenomes.RAST.CDS.3153 | -
glutamine synthetase (uaagmda) | ATP + Ammonium + Undecaprenyl-diphospho-N-acetylmuramoyl-(N-acetylglucosamine)-L-ala-D-glu-meso-2,6-diaminopimeloyl-D-ala-D-ala -> ADP + H+ + phosphate + Undecaprenyl-diphospho-N-acetylmuramoyl-(N-acetylglucosamine)-L-alanyl-D-glutaminyl-meso-2,6-diaminopimeloyl-D-alanyl-D-alanine | cytosol | 6.3.1.2 | Photobacterium_phosphoreum_S48_bc43__testmultiplegenomes.RAST.CDS.301 | -
Peptidoglycan subunit synthesis | Peptidoglycan polymer (n-1 subunits) + H+ + Undecaprenyl-diphospho-N-acetylmuramoyl-(N-acetylglucosamine)-L-ala-D-glu-meso-2,6-diaminopimeloyl-D-ala-D-ala -> Peptidoglycan polymer (n subunits) + CO2 + Undecaprenyl diphosphate | cytosol | - | Photobacterium_phosphoreum_S48_bc43__testmultiplegenomes.RAST.CDS.3333 or Photobacterium_phosphoreum_S48_bc43__testmultiplegenomes.RAST.CDS.3334 or Photobacterium_phosphoreum_S48_bc43__testmultiplegenomes.RAST.CDS.3094 or Photobacterium_phosphoreum_S48_bc43__testmultiplegenomes.RAST.CDS.3671 or Photobacterium_phosphoreum_S48_bc43__testmultiplegenomes.RAST.CDS.3093 | -
undecaprenyl-diphosphatase | H2O + Undecaprenyl diphosphate -> H+ + phosphate + Undecaprenyl phosphate | cytosol | - | Photobacterium_phosphoreum_S48_bc43__testmultiplegenomes.RAST.CDS.557 | -
UDP-N-acetylglucosamine:undecaprenylphosphate N-acetylglucosamine -1-phosphate transferase | UDP-N-acetyl-alpha-D-glucosamine(2-) + Undecaprenyl phosphate -> UMP + Undecaprenyl diphospho N-acetyl-glucosamine | cytosol | - | Photobacterium_phosphoreum_S48_bc43__testmultiplegenomes.RAST.CDS.1004 | -
URFGTT | 2-Octaprenyl-6-methoxy-1,4-benzoquinone + S-Adenosyl-L-methionine -> 2-Octaprenyl-3-methyl-6-methoxy-1,4-benzoquinone + S-Adenosyl-L-homocysteine + H+ | cytosol | 2.1.1.163, 2.1.1.201 | Photobacterium_phosphoreum_S48_bc43__testmultiplegenomes.RAST.CDS.243 | -

Genes: Photobacterium_phosphoreum_S48_bc43__testmultiplegenomes.RAST.CDS.1004, Photobacterium_phosphoreum_S48_bc43__testmultiplegenomes.RAST.CDS.4779, Photobacterium_phosphoreum_S48_bc43__testmultiplegenomes.RAST.CDS.3129, Photobacterium_phosphoreum_S48_bc43__testmultiplegenomes.RAST.CDS.422, Photobacterium_phosphoreum_S48_bc43__testmultiplegenomes.RAST.CDS.2813, Photobacterium_phosphoreum_S48_bc43__testmultiplegenomes.RAST.CDS.2812, Photobacterium_phosphoreum_S48_bc43__testmultiplegenomes.RAST.CDS.1690, Photobacterium_phosphoreum_S48_bc43__testmultiplegenomes.RAST.CDS.190, Photobacterium_phosphoreum_S48_bc43__testmultiplegenomes.RAST.CDS.191, Photobacterium_phosphoreum_S48_bc43__testmultiplegenomes.RAST.CDS.301, Photobacterium_phosphoreum_S48_bc43__testmultiplegenomes.RAST.CDS.28, Photobacterium_phosphoreum_S48_bc43__testmultiplegenomes.RAST.CDS.2827, Photobacterium_phosphoreum_S48_bc43__testmultiplegenomes.RAST.CDS.1836, Photobacterium_phosphoreum_S48_bc43__testmultiplegenomes.RAST.CDS.722, Photobacterium_phosphoreum_S48_bc43__testmultiplegenomes.RAST.CDS.4644, Photobacterium_phosphoreum_S48_bc43__testmultiplegenomes.RAST.CDS.4643, Photobacterium_phosphoreum_S48_bc43__testmultiplegenomes.RAST.CDS.3157, Photobacterium_phosphoreum_S48_bc43__testmultiplegenomes.RAST.CDS.3156, Photobacterium_phosphoreum_S48_bc43__testmultiplegenomes.RAST.CDS.3333, Photobacterium_phosphoreum_S48_bc43__testmultiplegenomes.RAST.CDS.3334, Photobacterium_phosphoreum_S48_bc43__testmultiplegenomes.RAST.CDS.3094, Photobacterium_phosphoreum_S48_bc43__testmultiplegenomes.RAST.CDS.3671, Photobacterium_phosphoreum_S48_bc43__testmultiplegenomes.RAST.CDS.3093, Photobacterium_phosphoreum_S48_bc43__testmultiplegenomes.RAST.CDS.729, Photobacterium_phosphoreum_S48_bc43__testmultiplegenomes.RAST.CDS.730, Photobacterium_phosphoreum_S48_bc43__testmultiplegenomes.RAST.CDS.3388, Photobacterium_phosphoreum_S48_bc43__testmultiplegenomes.RAST.CDS.2659, Photobacterium_phosphoreum_S48_bc43__testmultiplegenomes.RAST.CDS.2660, Photobacterium_phosphoreum_S48_bc43__testmultiplegenomes.RAST.CDS.3160, Photobacterium_phosphoreum_S48_bc43__testmultiplegenomes.RAST.CDS.3159, Photobacterium_phosphoreum_S48_bc43__testmultiplegenomes.RAST.CDS.3158, Photobacterium_phosphoreum_S48_bc43__testmultiplegenomes.RAST.CDS.3153, Photobacterium_phosphoreum_S48_bc43__testmultiplegenomes.RAST.CDS.3155, Photobacterium_phosphoreum_S48_bc43__testmultiplegenomes.RAST.CDS.3151, Photobacterium_phosphoreum_S48_bc43__testmultiplegenomes.RAST.CDS.3152, Photobacterium_phosphoreum_S48_bc43__testmultiplegenomes.RAST.CDS.343, Photobacterium_phosphoreum_S48_bc43__testmultiplegenomes.RAST.CDS.557, Photobacterium_phosphoreum_S48_bc43__testmultiplegenomes.RAST.CDS.496, Photobacterium_phosphoreum_S48_bc43__testmultiplegenomes.RAST.CDS.243

Subsystem: Cell wall biosynthesis